L-lysine biosynthesis via DAP pathway in Candida viswanathii

Class: Amino-acid biosynthesis. Proteins placed by automatic annotation (unreviewed entries).

Sub-pathway: (S)-tetrahydrodipicolinate from L-aspartate
Step 2 of 4: aspartate-semialdehyde dehydrogenase (EC 1.2.1.11). Genes: HOM2_1 (Cantr_03849, A0A367XLQ3), HOM2_0 (Cantr_03234, A0A367YP56)
  L-aspartate 4-semialdehyde + phosphate + NADP(+) = 4-phospho-L-aspartate + NADPH + H(+) [RHEA:24284]
